Menaquinone biosynthesis in Streptomyces chromofuscus

Class: Quinol/quinone metabolism. Proteins placed by automatic annotation (unreviewed entries).

Sub-pathway: menaquinol from 1,4-dihydroxy-2-naphthoate
Step 2 of 2: demethylmenaquinone methyltransferase (EC 2.1.1.163). Genes: menG (IPT68_20970, A0A7M2T496)
  a 2-demethylmenaquinol + S-adenosyl-L-methionine = a menaquinol + S-adenosyl-L-homocysteine + H(+) [RHEA:42640]

Not placed at a step:
Member: futalosine hydrolase (EC 3.2.2.26). Genes: mqnB (IPT68_16375, A0A7M2TF04)
  futalosine + H2O = dehypoxanthine futalosine + hypoxanthine [RHEA:25904]
Member: aminodeoxyfutalosine synthase (EC 2.5.1.120). Genes: mqnE (IPT68_20890, A0A7M2T0W8)
  3-[(1-carboxyvinyl)-oxy]benzoate + S-adenosyl-L-methionine + H2O = 6-amino-6-deoxyfutalosine + hydrogencarbonate + L-methionine + H(+) [RHEA:33075]
Member: cyclic dehypoxanthinyl futalosine synthase (EC 1.21.98.1). Genes: mqnC (IPT68_20955, A0A7M2T2B8)
  dehypoxanthine futalosine + S-adenosyl-L-methionine = cyclic dehypoxanthinylfutalosinate + 5'-deoxyadenosine + L-methionine + H(+) [RHEA:33083]
Member: 5,8-dihydroxy-2-naphthoate synthase (EC 4.1.99.29). Genes: mqnD (IPT68_16380, A0A7M2THX6)
  cyclic dehypoxanthinylfutalosinate = 1,4-dihydroxy-6-naphthoate + dihydroxyacetone [RHEA:33087]
Member: chorismate dehydratase (EC 4.2.1.151). Genes: mqnA (IPT68_20940, A0A7M2T0X8)
  chorismate = 3-[(1-carboxyvinyl)-oxy]benzoate + H2O [RHEA:40051]
